One subsystem of EMBL GEMs Thermus thermophilus HB8, a genome-scale metabolic model of Thermus thermophilus HB8: 4 reactions and 3 genes.
The model file names no subsystems; reactions are grouped by the subsystem or pathway that their identifiers have in BiGG, VMH, KEGG or MetaCyc, so a group may be only a fragment of its pathway.

reaction | equation | compartment | EC | gene rule | PMID
FORAMD | H2O + Formamide -> Formate + Ammonium | cytosol | 3.5.1.49 | YP_145063.1 | -
Glyoxalate carboligase | 2 Glyoxylate + H+ -> CO2 + 2 Hydroxy 3 oxopropanoate | cytosol | 4.1.1.47 | - | -
2 hydroxy 3 oxopropionate reductase  NAD | (R)-Glycerate + NAD+ <-> H+ + NADH + 2 Hydroxy 3 oxopropanoate | cytosol | 1.1.1, 1.1.1.60 | YP_143503.1 | -
Maltodextrin glucosidase  dextrin | 2 H2O + Dextrin -> 2 D-Glucose | cytosol | - | YP_143747.1 | -

Subsystem: Carbohydrates and related molecules